Organism: Marinobacter salinus. Proteins placed by automatic annotation (unreviewed entries).

Sub-pathway: phenylpyruvate from prephenate
Step 1 of 1: prephenate dehydratase (EC 4.2.1.51); chorismate mutase (EC 5.4.99.5). Genes: BKP64_07440 (A0A1D9GKJ0)
  prephenate + H(+) = 3-phenylpyruvate + CO2 + H2O [RHEA:21648]
  chorismate = prephenate [RHEA:13897]

Pathway: L-phenylalanine biosynthesis (amino-acid biosynthesis) in Marinobacter salinus.
